Protein translocation > chloroplast > inner envelope TIC translocation system > AAA-ATPase motor complex > FtsH12-FtsHi subcomplex
Setaria italica, MapMan bin assignment (PLAZA 5.0)

Identifier: 23.1.3.4.1
Parent bin: Protein translocation > chloroplast > inner envelope TIC translocation system > AAA-ATPase motor complex
Child terms with annotated genes: Protein translocation > chloroplast > inner envelope TIC translocation system > AAA-ATPase motor complex > FtsH12-FtsHi subcomplex > component FtsHi (1)

Protein translocation > chloroplast > inner envelope TIC translocation system > AAA-ATPase motor complex > FtsH12-FtsHi subcomplex > component FtsHi (1):
Seita.7G129200
